RNA biosynthesis > transcriptional regulation > transcription factor (GeBP)
Brassica napus, MapMan bin assignment (PLAZA 5.0)

Identifier: 15.5.28
Parent bin: RNA biosynthesis > transcriptional regulation

Genes assigned to this bin (43):
- A01p16170
- A01p16480
- A01p30590
- A03p55820
- A03p66900
- A03p67190
- A03p67300
- A03p67690
- A03p67700
- A04p08610
- A04p10430
- A04p10480
- A04p15220
- A04p27870
- A05p16270
- A05p42680
- A06p08130
- A06p37810
- A07p09980
- A07p20550
- A09p05100
- A09p16670
- BNapus_Darmor_BZH_scaffold_78p01050
- C01p01770
- C01p20690
- C01p38980
- C04p27660
- C04p42350
- C04p43940
- C04p43960
- C04p43970
- C04p49440
- C05p09710
- C05p62400
- C06p17680
- C06p19410
- C06p19420
- C07p15240
- C07p40420
- C07p54100
- C08p07930
- C09p05510
- C09p20300
